Phytoene biosynthesis in Corynebacterium aurimucosum ATCC 700975

Class: Carotenoid biosynthesis. Proteins placed by automatic annotation (unreviewed entries).

Other members. Genes: crtB (cauri_2128, C3PIR7)
